Methionine Metabolism in Lactobacillus amylophilus DSM 20533 JCM 1125
Subsystem of EMBL GEMs Lactobacillus amylophilus DSM 20533 JCM 1125, a genome-scale metabolic model of Lactobacillus amylophilus DSM 20533 JCM 1125. It holds 11 reactions and 5 genes.
The model file names no subsystems; reactions are grouped by the subsystem or pathway that their identifiers have in BiGG, VMH, KEGG or MetaCyc, so a group may be only a fragment of its pathway.

reaction | equation | compartment | EC | gene rule | PMID
Cystathionine g lyase | L-Cystathionine + H2O => 2-Oxobutanoate + L-Cysteine + Ammonium | cytosol | 4.4.1.1 | WP_054744849.1 | -
Cystathionine b-lyase | L-Cystathionine + H2O => L-Homocysteine + Ammonium + Pyruvate | cytosol | 4.4.1.8 | WP_054744849.1 | -
Adenosylhomocysteinase | S-Adenosyl-L-homocysteine + H2O <=> Adenosine + L-Homocysteine | cytosol | 3.3.1.1 | - | -
METS | 5-Methyltetrahydrofolate + L-Homocysteine => L-Methionine + 5,6,7,8-Tetrahydrofolate | cytosol | 2.1.1.13 | - | -
Methionine adenosyltransferase | ATP + H2O + L-Methionine => S-Adenosyl-L-methionine + Phosphate + Diphosphate | cytosol | 2.5.1.6 | WP_054746112.1 | -
Cytosine 5 methyltransferase | S-Adenosyl-L-methionine + Cytosine <=> S-Adenosyl-L-homocysteine + H+ + 5-Methylcytosine | cytosol | 2.1.1.37 | WP_056946265.1 | -
S-adenosylhomocysteine nucleosidase | S-Adenosyl-L-homocysteine + H2O => Adenine + S-Ribosyl-L-homocysteine | cytosol | 3.2.2.9 | WP_054745219.1 | -
Methionine oxidation (spontaneous) | Hydrogen peroxide + L-Methionine => H2O + L-Methionine Sulfoxide | cytosol | - | none (spontaneous) | -
L-methionine-S-oxide reductase | L-Methionine Sulfoxide + Reduced thioredoxin => H2O + L-Methionine + Oxidized thioredoxin | cytosol | 1.8.4.14 | WP_054745013.1 | -
Methionine oxidation 2 (spontaneous) | Hydrogen peroxide + L-Methionine => H2O + L-methionine-R-sulfoxide | cytosol | - | none (spontaneous) | -
L-methionine-R-sulfoxide reductase | L-methionine-R-sulfoxide + Reduced thioredoxin => H2O + L-Methionine + Oxidized thioredoxin | cytosol | 1.8.4.14 | WP_054745013.1 | -

Genes: WP_054745219.1, WP_054744849.1, WP_056946265.1, WP_054746112.1, WP_054745013.1